Pathway: Exopolysaccharide biosynthesis - Pedobacter sp. KBS0701
KEGG pathway pek00543
Organism: Pedobacter sp. KBS0701 (Prokaryotes > Bacteria > Bacteroidota > Pedobacter)
Projected from a reference pathway through KEGG orthologs, so not all of it need apply to this organism.
Class: Metabolism > Glycan biosynthesis and metabolism

[Genes]
* FFJ24_019880: MBOAT family protein [K19294]
* FFJ24_009265: serine acetyltransferase [K00640; EC 2.3.1.30]
